Organism: Phytobacter MRY16-398, genome GCF_003925915.1 (Gammaproteobacteria); 12 of 16 orthologous groups of one pathway present.

- RsmA, 16S rRNA A1518 and A1519 N6-dimethyltransferase RsmA/KsgA/DIM1 (COG0030; EC 2.1.1.182): MRY16398_RS24340 (WP_039078327.1, 273 aa)
  adenosine(1518)/adenosine(1519) in 16S rRNA + 4 S-adenosyl-L-methionine = N(6)-dimethyladenosine(1518)/N(6)-dimethyladenosine(1519) in 16S rRNA + 4 S-adenosyl-L-homocysteine + 4 H(+)
- RsmB, 16S rRNA C967 or C1407 C5-methylase, RsmB/RsmF family (COG0144; EC 2.1.1.176): MRY16398_RS02480 (WP_039076826.1, 429 aa), MRY16398_RS17740 (WP_108701548.1, 479 aa)
  cytidine(967) in 16S rRNA + S-adenosyl-L-methionine = 5-methylcytidine(967) in 16S rRNA + S-adenosyl-L-homocysteine + H(+)
- RsmC, 16S rRNA G1207 or 23S rRNA G1835 methylase RsmC/RlmG (COG2813; EC 2.1.1.172;EC 2.1.1.174): MRY16398_RS03415 (WP_125123834.1, 376 aa), MRY16398_RS24800 (WP_079497306.1, 342 aa)
  guanosine(1207) in 16S rRNA + S-adenosyl-L-methionine = N(2)-methylguanosine(1207) in 16S rRNA + S-adenosyl-L-homocysteine + H(+); guanosine(1835) in 23S rRNA + S-adenosyl-L-methionine = N(2)-methylguanosine(1835) in 23S rRNA + S-adenosyl-L-homocysteine + H(+)
- RsmD, 16S rRNA G966 N2-methylase RsmD (COG0742; EC 2.1.1.171): MRY16398_RS01685 (WP_041851444.1, 200 aa)
  guanosine(966) in 16S rRNA + S-adenosyl-L-methionine = N(2)-methylguanosine(966) in 16S rRNA + S-adenosyl-L-homocysteine + H(+)
- RsmE, 16S rRNA U1498 N3-methylase RsmE (COG1385; EC 2.1.1.193): MRY16398_RS04430 (WP_125123892.1, 243 aa)
  uridine(1498) in 16S rRNA + S-adenosyl-L-methionine = N(3)-methyluridine(1498) in 16S rRNA + S-adenosyl-L-homocysteine + H(+)
- RsmG, 16S rRNA G527 N7-methylase RsmG (COG0357; EC 2.1.1.170): MRY16398_RS28770 (WP_039080000.1, 207 aa)
  guanosine(527) in 16S rRNA + S-adenosyl-L-methionine = N(7)-methylguanosine(527) in 16S rRNA + S-adenosyl-L-homocysteine
- RmsH, 16S rRNA C1402 N4-methylase RsmH (COG0275; EC 2.1.1.199): MRY16398_RS24155 (WP_039078470.1, 313 aa)
  cytidine(1402) in 16S rRNA + S-adenosyl-L-methionine = N(4)-methylcytidine(1402) in 16S rRNA + S-adenosyl-L-homocysteine + H(+)
- RsmI, 16S rRNA C1402 (ribose-2'-O) methylase RsmI (COG0313; EC 2.1.1.198): MRY16398_RS03175 (WP_039077498.1, 288 aa)
  cytidine(1402) in 16S rRNA + S-adenosyl-L-methionine = 2'-O-methylcytidine(1402) in 16S rRNA + S-adenosyl-L-homocysteine + H(+)
- RimM, 16S rRNA maturation factor RimM (COG0806): MRY16398_RS06200 (WP_071194706.1, 182 aa)
- RsuA, 16S rRNA U516 or 23S rRNA U2605 pseudouridylate synthase RsuA (COG1187; EC 5.4.99.19): MRY16398_RS08550 (WP_039079941.1, 235 aa), MRY16398_RS11180 (WP_071195420.1, 216 aa), MRY16398_RS15580 (WP_039076925.1, 297 aa), MRY16398_RS27205 (WP_039076775.1, 292 aa)
  uridine(516) in 16S rRNA = pseudouridine(516) in 16S rRNA
- YbeY, 16S rRNA maturation RNase YbeY (COG0319): MRY16398_RS20820 (WP_041852120.1, 155 aa)
- RlmE, 16S rRNA U1369 methylase RlmE/FtsJ (COG0293): MRY16398_RS03005 (WP_039077471.1, 209 aa)
Not found in this genome: IMP4 (COG2136), Nop10 (COG2260), Tsr3 (COG2042), GAR1 (COG3277)

Pathway or system: 16S rRNA modification.
